Thiamine metabolism - Agromyces soli
KEGG pathway asoi00730
Organism: Agromyces soli (Prokaryotes > Bacteria > Actinomycetota > Agromyces)
Derived from the reference map by orthology, which does not show that the pathway is active here.
Class: Metabolism > Metabolism of cofactors and vitamins

Thiamine salvage pathway, HMP/HET => TMP (module M00899, complete in this genome)
1) 5-(2-Hydroxyethyl)-4-methylthiazole => 4-Methyl-5-(2-phosphooxyethyl)thiazole. ATP + 5-(2-Hydroxyethyl)-4-methylthiazole <=> ADP + 4-Methyl-5-(2-phosphooxyethyl)thiazole (R04448, EC 2.7.1.50). Catalysed by hydroxyethylthiazole kinase: thiM (MTP13_08030).
2) New starting compound: 4-Amino-5-hydroxymethyl-2-methylpyrimidine => 4-Amino-2-methyl-5-(phosphooxymethyl)pyrimidine. ATP + 4-Amino-5-hydroxymethyl-2-methylpyrimidine <=> ADP + 4-Amino-2-methyl-5-(phosphooxymethyl)pyrimidine (R03471, EC 2.7.1.49). Catalysed by hydroxymethylpyrimidine kinase / phosphomethylpyrimidine kinase / thiamine-phosphate diphosphorylase: MTP13_08025.
3) 4-Amino-2-methyl-5-(phosphooxymethyl)pyrimidine => 4-Amino-5-hydroxymethyl-2-methylpyrimidine diphosphate. ATP + 4-Amino-2-methyl-5-(phosphooxymethyl)pyrimidine <=> ADP + 4-Amino-5-hydroxymethyl-2-methylpyrimidine diphosphate (R04509, EC 2.7.4.7). Catalysed by hydroxymethylpyrimidine kinase / phosphomethylpyrimidine kinase / thiamine-phosphate diphosphorylase: MTP13_08025.
4) 4-Amino-5-hydroxymethyl-2-methylpyrimidine diphosphate + 4-Methyl-5-(2-phosphooxyethyl)thiazole => Thiamin monophosphate. 4-Amino-5-hydroxymethyl-2-methylpyrimidine diphosphate + 4-Methyl-5-(2-phosphooxyethyl)thiazole <=> Diphosphate + Thiamin monophosphate (R03223, EC 2.5.1.3). Catalysed by hydroxymethylpyrimidine kinase / phosphomethylpyrimidine kinase / thiamine-phosphate diphosphorylase: MTP13_08025.

Further reactions
  4-Amino-5-hydroxymethyl-2-methylpyrimidine diphosphate + 2-(2-Carboxy-4-methylthiazol-5-yl)ethyl phosphate => Thiamin monophosphate. 4-Amino-5-hydroxymethyl-2-methylpyrimidine diphosphate + 2-(2-Carboxy-4-methylthiazol-5-yl)ethyl phosphate <=> Thiamin monophosphate + Diphosphate + CO2 (R10712, EC 2.5.1.3). Catalysed by hydroxymethylpyrimidine kinase / phosphomethylpyrimidine kinase / thiamine-phosphate diphosphorylase: MTP13_08025.
  Thiamin monophosphate => Thiamin diphosphate. ATP + Thiamin monophosphate <=> ADP + Thiamin diphosphate (R00617, EC 2.7.4.16). Catalysed by thiamine-monophosphate kinase: thiL (MTP13_12650).
  Thiamin monophosphate => Thiamine. Thiamin monophosphate + H2O <=> Thiamine + Orthophosphate (R02135, EC 3.1.3.100). Catalysed by ribosome biogenesis GTPase / thiamine phosphate phosphatase: rsgA (MTP13_16955).
  Thiamin diphosphate => Thiamin monophosphate. Thiamin diphosphate + H2O <=> Thiamin monophosphate + Orthophosphate (R00615, EC 3.6.1.-). Catalysed by ribosome biogenesis GTPase / thiamine phosphate phosphatase: rsgA.
  Thiamin diphosphate => Thiamin triphosphate. Thiamin diphosphate + ADP <=> Thiamin triphosphate + AMP (R11319, EC 2.7.4.3). Catalysed by adenylate kinase: MTP13_09400.
  D-Glyceraldehyde 3-phosphate + Pyruvate => 1-Deoxy-D-xylulose 5-phosphate. Pyruvate + D-Glyceraldehyde 3-phosphate <=> 1-Deoxy-D-xylulose 5-phosphate + CO2 (R05636, EC 2.2.1.7). Catalysed by 1-deoxy-D-xylulose-5-phosphate synthase: dxs (MTP13_13275).
  [Enzyme]-cysteine + L-Cysteine => [Enzyme]-S-sulfanylcysteine. [Enzyme]-cysteine + L-Cysteine <=> [Enzyme]-S-sulfanylcysteine + L-Alanine (R07460, EC 2.8.1.7). Catalysed by cysteine desulfurase: MTP13_11325, MTP13_12960.

Modules complete in this genome
  Thiamine salvage pathway, HMP/HET => TMP (M00899)
